One subsystem of EMBL GEMs Deinococcus phoenicis 1P10ME, a genome-scale metabolic model of Deinococcus phoenicis 1P10ME: 10 reactions and 8 genes.
The model file names no subsystems; reactions are grouped by the subsystem or pathway that their identifiers have in BiGG, VMH, KEGG or MetaCyc, so a group may be only a fragment of its pathway.

1. 3  nucleotidase  3  AMP, EC 3.1.3.6
   H2O + 3'-AMP → Adenosine + Phosphate  (cytosol)
   Genes: WP_081790905.1

2. 3  nucleotidase  3  UMP, EC 3.1.3.6
   H2O + 3'-UMP → Phosphate + Uridine  (cytosol)
   Genes: WP_081790905.1

3. 3  nucleotidase  3  cMP, EC 3.1.3.6
   H2O + 3'-cmp → Cytidine + Phosphate  (cytosol)
   Genes: WP_081790905.1

4. 3  nucleotidase  guanosine 3  phosphate, EC 3.1.3.6
   H2O + 3'-GMP → Guanosine + Phosphate  (cytosol)
   Genes: WP_081790905.1

5. Deoxycytidine kinase, EC 2.7.1.145, 2.7.1.213, 2.7.1.74
   ATP + Deoxycytidine → ADP + DCMP + H+  (cytosol)
   Genes: WP_034359613.1

6. Deoxyinosine kinase
   ATP + Deoxyinosine → ADP + DIMP  (cytosol)
   Genes: WP_034359611.1

7. NAD kinase  dTTP, EC 2.7.1.23
   DTTP + NAD+ → DTDP + H+ + NADP+  (cytosol)

8. Phosphoribosylformylglycinamidine synthase, EC 6.3.5.3
   ATP + N2-Formyl-N1-(5-phospho-D-ribosyl)glycinamide + L-Glutamine + H2O → ADP + 2-(Formamido)-N1-(5-phospho-D-ribosyl)acetamidine + L-Glutamate + 2 H+ + Phosphate  (cytosol)
   Genes: WP_034353385.1 and WP_034353388.1 and WP_034353395.1

9. Phosphoribosylaminoimidazole synthetase, EC 6.3.3.1
   ATP + 2-(Formamido)-N1-(5-phospho-D-ribosyl)acetamidine → ADP + 5-amino-1-(5-phospho-D-ribosyl)imidazole + H+ + Phosphate  (cytosol)
   Genes: WP_034358537.1

10. Uricase, EC 1.7.3.3
   2 H2O + O2 + Urate → Allantoin + CO2 + Hydrogen peroxide  (cytosol)
   Genes: WP_051517120.1

Genes: WP_081790905.1, WP_034359613.1, WP_034359611.1, WP_034358537.1, WP_034353385.1, WP_034353388.1, WP_034353395.1, WP_051517120.1

Subsystem: Nucleotides and nucleic acids